Organism: Pseudoalteromonas ruthenica. Proteins placed by automatic annotation (unreviewed entries).

Member: cytochrome-c oxidase (EC 7.1.1.9). Genes: TW72_01255 (A0A0F4PRB5), TW72_03735 (A0A0F4Q147)
  4 Fe(II)-[cytochrome c] + O2 + 8 H(+)(in) = 4 Fe(III)-[cytochrome c] + 2 H2O + 4 H(+)(out) [RHEA:11436]
Other members. Genes: TW72_03750 (A0A0F4Q100)

Pathway: oxidative phosphorylation (energy metabolism) in Pseudoalteromonas ruthenica.
